XMP biosynthesis via salvage pathway in Ellagibacter isourolithinifaciens

Class: Purine metabolism. Proteins placed by automatic annotation (unreviewed entries).

Sub-pathway: XMP from xanthine
Step 1 of 1: xanthine phosphoribosyltransferase (EC 2.4.2.22). Genes: xpt (F8C90_01270, A0A6N6NTY5)
  XMP + diphosphate = xanthine + 5-phospho-alpha-D-ribose 1-diphosphate [RHEA:10800]
